Alloclostridium_intestinigallinarum_corn_gapFilled_adapted (ParkinsonLab/Chicken_microbiome): Entner-Doudoroff pathway III (semi-phosphorylative)
Organism: Candidatus Alloclostridium intestinigallinarum
4 reactions and 5 genes.

- 2-Phospho-D-glycerate <=> 3-Phosphoglycerate in the cytosol. 2-Phospho-D-glycerate 2,3-phosphomutase (EC 5.4.2.12), encoded by k141_772_1885_371.
- ATP + 2-keto-3-deoxygluconate => H+ + ADP + 2-Keto-3-deoxy-6-phosphogluconate in the cytosol. ATP:2-dehydro-3-deoxy-D-gluconate 6-phosphotransferase (EC 2.7.1.178, 2.7.1.45), encoded by k141_880_2903_2127.
- (2R)-2-hydroxy-4-oxopentanedioate <=> Pyruvate + Glyoxalate in the cytosol. D-4-Hydroxy-2-oxoglutarate glyoxylate-lyase (EC 4.1.1.112, 4.1.1.3, 7.2.4.2), encoded by k141_1003_4084_5394 and k141_1003_3141_4052 and k141_471_549_1649.
- ATP + 2-keto-3-deoxygluconate => H+ + ADP + 2-Dehydro-3-deoxy-D-galactonate 6-phosphate in the cytosol. ATP:2-dehydro-3-deoxy-D-gluconate 6-phosphotransferase (EC 2.7.1.178, 2.7.1.45), encoded by k141_880_2903_2127.

Genes: k141_772_1885_371, k141_880_2903_2127, k141_1003_4084_5394, k141_1003_3141_4052, k141_471_549_1649